Lysine degradation - Shewanella baltica OS195
KEGG pathway sbn00310
Organism: Shewanella baltica OS195 (Prokaryotes > Bacteria > other Gammaproteobacteria > Shewanella)
The steps and any description are KEGG's general ones. This genome's genes are matched to them by orthology.
Class: Metabolism > Amino acid metabolism

Reactions
* 5-Aminopentanoate <=> 5-Oxopentanoate. 5-Aminopentanoate + 2-Oxoglutarate <=> 5-Oxopentanoate + L-Glutamate (R02274, EC 2.6.1.48). Catalysed by 4-aminobutyrate aminotransferase / (S)-3-amino-2-methylpropionate transaminase / 5-aminovalerate transaminase: Sbal195_1205.
* 5-Oxopentanoate <=> Glutarate. 5-Oxopentanoate + NAD+ + H2O <=> Glutarate + NADH + H+ (R02401, EC 1.2.1.20). Catalysed by succinate-semialdehyde dehydrogenase / glutarate-semialdehyde dehydrogenase: Sbal195_1018, Sbal195_1204.
* Crotonoyl-CoA => (S)-3-Hydroxybutanoyl-CoA. (S)-3-Hydroxybutanoyl-CoA <=> Crotonoyl-CoA + H2O (R03026, EC 4.2.1.17). Catalysed by 3-hydroxyacyl-CoA dehydrogenase / enoyl-CoA hydratase / 3-hydroxybutyryl-CoA epimerase: Sbal195_2855; 3-hydroxyacyl-CoA dehydrogenase / enoyl-CoA hydratase / 3-hydroxybutyryl-CoA epimerase / enoyl-CoA isomerase: Sbal195_0020.
* (S)-3-Hydroxybutanoyl-CoA <=> Acetoacetyl-CoA. (S)-3-Hydroxybutanoyl-CoA + NAD+ <=> Acetoacetyl-CoA + NADH + H+ (R01975, EC 1.1.1.35). Catalysed by 3-hydroxyacyl-CoA dehydrogenase / enoyl-CoA hydratase / 3-hydroxybutyryl-CoA epimerase: Sbal195_2855; 3-hydroxyacyl-CoA dehydrogenase / enoyl-CoA hydratase / 3-hydroxybutyryl-CoA epimerase / enoyl-CoA isomerase: Sbal195_0020.
* Acetoacetyl-CoA => Acetyl-CoA. 2 Acetyl-CoA <=> CoA + Acetoacetyl-CoA (R00238, EC 2.3.1.9). Catalysed by acetyl-CoA C-acetyltransferase: Sbal195_1525.
* [Dihydrolipoyllysine-residue succinyltransferase] S-glutaryldihydrolipoyllysine => Glutaryl-CoA. Glutaryl-CoA + Enzyme N6-(dihydrolipoyl)lysine <=> CoA + [Dihydrolipoyllysine-residue succinyltransferase] S-glutaryldihydrolipoyllysine (R02571, EC 2.3.1.61). Catalysed by 2-oxoglutarate dehydrogenase E2 component (dihydrolipoamide succinyltransferase): Sbal195_2627.
* Enzyme N6-(dihydrolipoyl)lysine => Enzyme N6-(lipoyl)lysine. Enzyme N6-(dihydrolipoyl)lysine + NAD+ <=> Enzyme N6-(lipoyl)lysine + NADH + H+ (R07618, EC 1.8.1.4). Catalysed by dihydrolipoyl dehydrogenase: Sbal195_4052.

Compounds on the reference map, across all species
Acetyl-CoA; 2-Oxoglutarate; Glycine; Succinate; L-Lysine; Thiamin diphosphate; Butanoyl-CoA; Acetoacetate; 2-Oxoadipate; Acetoacetyl-CoA; L-Pipecolate; 5-Aminopentanoate; N6-(L-1,3-Dicarboxypropyl)-L-lysine; (S)-2,3,4,5-Tetrahydropyridine-2-carboxylate; Carnitine; Glutarate; Glutaryl-CoA; D-Lysine; Crotonoyl-CoA; L-2-Aminoadipate; 5-Aminopentanamide; (R)-2-Hydroxyglutarate; (3S)-3,6-Diaminohexanoate; (S)-3-Hydroxybutanoyl-CoA; 4-Trimethylammoniobutanal; 4-Trimethylammoniobutanoate; (3S,5S)-3,5-Diaminohexanoate; Procollagen 5-hydroxy-L-lysine; (3S)-3-Hydroxy-N6,N6,N6-trimethyl-L-lysine; Cadaverine; Protein lysine; N6-Acetyl-L-lysine; 5-Acetamidopentanoate; (S)-2-Hydroxyglutarate; 6-Amino-2-oxohexanoate; 5-Oxopentanoate; 5-Phosphooxy-L-lysine; (S)-5-Amino-3-oxohexanoic acid; N6,N6,N6-Trimethyl-L-lysine; D-Lysopine; L-2-Aminoadipate 6-semialdehyde; Delta1-Piperideine-2-carboxylate; 5-(D-Galactosyloxy)-L-lysine-procollagen; (2R,5S)-2,5-Diaminohexanoate; L-3-Aminobutyryl-CoA; Protein N6-methyl-L-lysine; Protein N6,N6-dimethyl-L-lysine; Protein N6,N6,N6-trimethyl-L-lysine; 6-Acetamido-2-oxohexanoate; 2-Amino-5-oxohexanoate; [Dihydrolipoyllysine-residue succinyltransferase] S-glutaryldihydrolipoyllysine; 5-Aminopentanal; Enzyme N6-(lipoyl)lysine; Enzyme N6-(dihydrolipoyl)lysine; L-Hydroxylysine; 4-Carboxy-1-hydroxybutyryl-ThPP

Related pathways
* Citrate cycle (TCA cycle); Lysine biosynthesis; Biotin metabolism
